Organism: Marchantia polymorpha
Source: MapMan bin assignment (PLAZA 5.0)

Genes assigned to this bin (1):
- Mapoly0088s0092

MapMan bin: Amino acid metabolism > biosynthesis > aspartate family > aspartate-derived amino acids > isoleucine > acetolactate synthase complex > catalytic subunit
Identifier: 4.1.2.2.8.3.1
Parent bin: Amino acid metabolism > biosynthesis > aspartate family > aspartate-derived amino acids > isoleucine > acetolactate synthase complex
